# Arginine and proline metabolism - Thermomonas carbonis
KEGG pathway tcn00330
Organism: Thermomonas carbonis (Prokaryotes > Bacteria > other Gammaproteobacteria > Thermomonas)
Projected from a reference pathway through KEGG orthologs, so not all of it need apply to this organism.
Class: Metabolism > Amino acid metabolism

## Proline biosynthesis, glutamate => proline (module M00015, complete in this genome)
Step 1: L-Glutamate => L-Glutamyl 5-phosphate. ATP + L-Glutamate <=> ADP + L-Glutamyl 5-phosphate (R00239, EC 2.7.2.11). Catalysed by glutamate 5-kinase: proB (H9L16_14815).
Step 2: L-Glutamyl 5-phosphate => L-Glutamate 5-semialdehyde. L-Glutamate 5-semialdehyde + Orthophosphate + NADP+ <=> L-Glutamyl 5-phosphate + NADPH + H+ (R03313, EC 1.2.1.41). Catalysed by glutamate-5-semialdehyde dehydrogenase: H9L16_14810.
Step 3: L-Glutamate 5-semialdehyde <=> (S)-1-Pyrroline-5-carboxylate. L-Glutamate 5-semialdehyde <=> (S)-1-Pyrroline-5-carboxylate + H2O (R03314). Non-enzymatic.
Step 4: (S)-1-Pyrroline-5-carboxylate <=> L-Proline. L-Proline + NADP+ <=> (S)-1-Pyrroline-5-carboxylate + NADPH + H+ (R01251, EC 1.5.1.2). Catalysed by pyrroline-5-carboxylate reductase: H9L16_01530.

## Proline degradation, proline => glutamate (module M00970, complete in this genome)
Step 1: L-Proline => (S)-1-Pyrroline-5-carboxylate. L-Proline + Quinone <=> (S)-1-Pyrroline-5-carboxylate + Hydroquinone (R01253, EC 1.5.5.2). Catalysed by RHH-type transcriptional regulator, proline utilization regulon repressor / proline dehydrogenase / delta 1-pyrroline-5-carboxylate dehydrogenase: putA (H9L16_03870).
Step 2: (S)-1-Pyrroline-5-carboxylate <=> L-Glutamate 5-semialdehyde. L-Glutamate 5-semialdehyde <=> (S)-1-Pyrroline-5-carboxylate + H2O (R03314). Non-enzymatic.
Step 3: L-Glutamate 5-semialdehyde => L-Glutamate. L-Glutamate 5-semialdehyde + NADP+ + H2O <=> L-Glutamate + NADPH + H+ (R13148, EC 1.2.1.88). Catalysed by RHH-type transcriptional regulator, proline utilization regulon repressor / proline dehydrogenase / delta 1-pyrroline-5-carboxylate dehydrogenase: putA.

## Polyamine biosynthesis, arginine => agmatine => putrescine => spermidine (module M00133, partly present)
Step 1: L-Arginine => Agmatine. L-Arginine <=> Agmatine + CO2 (R00566, EC 4.1.1.19). Catalysed by arginine decarboxylase: speA (H9L16_04050).
Step 2: Agmatine => Putrescine. Reaction R01157. No gene is listed for this step.
Step 3: New starting compound: S-Adenosyl-L-methionine => S-Adenosylmethioninamine. S-Adenosyl-L-methionine + H+ <=> S-Adenosylmethioninamine + CO2 (R00178, EC 4.1.1.50). Catalysed by S-adenosylmethionine decarboxylase: speD (H9L16_07450).
Step 4: S-Adenosylmethioninamine + Putrescine => Spermidine. S-Adenosylmethioninamine + Putrescine <=> 5'-Methylthioadenosine + Spermidine (R01920, EC 2.5.1.16). Catalysed by spermidine synthase: speE (H9L16_04060), H9L16_08065.

## Further reactions
N-Acetylputrescine => N4-Acetylaminobutanal. N-Acetylputrescine + H2O + Oxygen <=> N4-Acetylaminobutanal + Ammonia + Hydrogen peroxide (R04025, EC 1.4.3.4). Catalysed by monoamine oxidase: H9L16_02740.
(S)-1-Pyrroline-5-carboxylate <=> L-Proline. L-Proline + NAD+ <=> (S)-1-Pyrroline-5-carboxylate + NADH + H+ (R01248, EC 1.5.1.2). Catalysed by pyrroline-5-carboxylate reductase: H9L16_01530.
L-Arginine => L-Ornithine. L-Arginine + H2O <=> L-Ornithine + Urea (R00551, EC 3.5.3.1). Catalysed by arginase: rocF (H9L16_07210).
N-Carbamoylputrescine => Putrescine. N-Carbamoylputrescine + H2O <=> Putrescine + CO2 + Ammonia (R01152, EC 3.5.1.53). Catalysed by N-carbamoylputrescine amidase: H9L16_13545.
L-Glutamate 5-semialdehyde => L-Glutamate. L-Glutamate 5-semialdehyde + NAD+ + H2O <=> L-Glutamate + NADH + H+ (R00245, EC 1.2.1.88). Catalysed by RHH-type transcriptional regulator, proline utilization regulon repressor / proline dehydrogenase / delta 1-pyrroline-5-carboxylate dehydrogenase: putA.
(S)-1-Pyrroline-5-carboxylate => L-Glutamate. (S)-1-Pyrroline-5-carboxylate + NAD+ + 2 H2O <=> L-Glutamate + NADH + H+ (R00707, EC 1.2.1.88). Catalysed by RHH-type transcriptional regulator, proline utilization regulon repressor / proline dehydrogenase / delta 1-pyrroline-5-carboxylate dehydrogenase: putA.
L-Proline => Hydroxyproline. L-Proline + 2-Oxoglutarate + Oxygen <=> Hydroxyproline + Succinate + CO2 (R01252, EC 1.14.11.2). Catalysed by prolyl 4-hydroxylase: H9L16_15725.
L-1-Pyrroline-3-hydroxy-5-carboxylate => Hydroxyproline. Hydroxyproline + NAD+ <=> L-1-Pyrroline-3-hydroxy-5-carboxylate + NADH + H+ (R03291, EC 1.5.1.2). Catalysed by pyrroline-5-carboxylate reductase: H9L16_01530.
L-1-Pyrroline-3-hydroxy-5-carboxylate => Hydroxyproline. Hydroxyproline + NADP+ <=> L-1-Pyrroline-3-hydroxy-5-carboxylate + NADPH + H+ (R03293, EC 1.5.1.2). Catalysed by pyrroline-5-carboxylate reductase: H9L16_01530.
L-4-Hydroxyglutamate semialdehyde => L-erythro-4-Hydroxyglutamate. L-erythro-4-Hydroxyglutamate + NADH + H+ <=> L-4-Hydroxyglutamate semialdehyde + NAD+ + H2O (R05051, EC 1.2.1.88). Catalysed by RHH-type transcriptional regulator, proline utilization regulon repressor / proline dehydrogenase / delta 1-pyrroline-5-carboxylate dehydrogenase: putA.
L-erythro-4-Hydroxyglutamate => (4R)-4-Hydroxy-2-oxoglutarate. L-erythro-4-Hydroxyglutamate + 2-Oxoglutarate <=> (4R)-4-Hydroxy-2-oxoglutarate + L-Glutamate (R05052, EC 2.6.1.1). Catalysed by aspartate aminotransferase: H9L16_09325.
L-1-Pyrroline-3-hydroxy-5-carboxylate => L-erythro-4-Hydroxyglutamate. L-1-Pyrroline-3-hydroxy-5-carboxylate + NAD+ + 2 H2O <=> L-erythro-4-Hydroxyglutamate + NADH + H+ (R04444, EC 1.2.1.88). Catalysed by RHH-type transcriptional regulator, proline utilization regulon repressor / proline dehydrogenase / delta 1-pyrroline-5-carboxylate dehydrogenase: putA.
L-1-Pyrroline-3-hydroxy-5-carboxylate => L-erythro-4-Hydroxyglutamate. L-1-Pyrroline-3-hydroxy-5-carboxylate + NADP+ + 2 H2O <=> L-erythro-4-Hydroxyglutamate + NADPH + H+ (R04445, EC 1.2.1.88). Catalysed by RHH-type transcriptional regulator, proline utilization regulon repressor / proline dehydrogenase / delta 1-pyrroline-5-carboxylate dehydrogenase: putA.
Peptide => L-Proline. Peptide + H2O <=> L-Proline + Peptide (R00135, EC 3.4.11.5). Catalysed by proline iminopeptidase: pip (H9L16_08885).

## Modules complete in this genome
Proline biosynthesis, glutamate => proline (M00015)
Proline degradation, proline => glutamate (M00970)
